One subsystem of AGORA2 Staphylococcus saprophyticus subsp saprophyticus KACC 16562, a genome-scale metabolic model of Staphylococcus saprophyticus subsp saprophyticus KACC 16562, version 2.01: 32 reactions and 55 genes.

1. 1-Pyrroline-4-hydroxy-2-carboxylate aminohydrolase (decyclizing), EC 3.5.4.22
   1-Pyrroline-4-hydroxy-2-carboxylate + H2O + H+ <-> 2,5-Dioxopentanoate + Ammonium  (cytosol)
   Genes: SSME_RS05480
   MetaNetX MNXR93752

2. 5-deoxyadenosine nuclosidase
   5-Deoxyadenosine + H2O -> 5-deoxyribose + Adenine  (cytosol)

3. N-acetylornithine carbamoyltransferase, EC 2.1.3.9
   N(2)-acetyl-L-ornithine + Carbamoyl phosphate -> N-Acetyl-L-citrulline + phosphate  (cytosol)
   Genes: SSME_RS07665 or WP_002483383.1
   MetaNetX MNXR8742

4. allophanate hydrolase, EC 3.5.1.54
   Allophanate + H2O + 3 H+ -> 2 CO2 + 2 Ammonium  (cytosol)
   Genes: (WP_002483130.1_A or WP_002483129.1_A or WP_002483946.1 or WP_002483129.1_B or WP_002483130.1_B or WP_002483945.1) or ((SSME_RS06370 or SSME_RS06240 or SSME_RS10545) and (SSME_RS06375 or SSME_RS06245 or SSME_RS10540))
   MetaNetX MNXR81667

5. amidase, EC 3.5.1.4
   4-Guanidinobutanamide + H2O -> 4-Guanidinobutanoate + Ammonium  (cytosol)
   Genes: SSME_RS04170
   MetaNetX MNXR81677

6. L-Arginine:glycine amidinotransferase
   4-Aminobutanoate + L-arginine <-> 4-Guanidinobutanoate + Ornithine  (cytosol)
   Genes: WP_002482913.1_B or SSME_RS05010 or WP_002482913.1_A or SSME_RS05435

7. ornithine cyclodeaminase, EC 4.3.1.12
   Ornithine -> Ammonium + L-proline  (cytosol)
   Genes: WP_002484137.1 or SSME_RS11510
   MetaNetX MNXR83536

8. L-ProlineNADP+ 5-oxidoreductase, EC 1.5.1.2
   NADP+ + L-proline <-> 1-Pyrroline-5-carboxylate + 2 H+ + NADPH  (cytosol)
   Genes: WP_002483225.1 or SSME_RS06865
   MetaNetX MNXR7299

9. L-ProlineNAD+ 5-Oxidoreductase, EC 1.5.1.2, 1.5.99.8
   NAD+ + L-proline -> 1-Pyrroline-5-carboxylate + 2 H+ + NADH  (cytosol)
   Genes: WP_002483225.1 or SSME_RS06865
   Rhea 14108; KEGG R01248; MetaNetX MNXR102303

10. Proline Dehydrogenase, EC 1.5.-.-, 1.5.99.8
   FAD + L-proline -> 1-Pyrroline-5-carboxylate + FADH2 + H+  (cytosol)
   Genes: SSME_RS05500
   KEGG R10507; MetaNetX MNXR103187

11. ornithine transaminase, EC 2.6.1.13
   2-Oxoglutarate + Ornithine -> L-Glutamate 5-semialdehyde + L-glutamate  (cytosol)
   Genes: SSME_RS01025
   MetaNetX MNXR32050

12. ornithine transacetylase, EC 2.3.1.35
   N(2)-acetyl-L-ornithine + L-glutamate <-> N-acetyl-L-glutamate(2-) + Ornithine  (cytosol)
   Genes: SSME_RS01035
   MetaNetX MNXR32051

13. acetylglutamate kinase, EC 2.7.2.8
   N-acetyl-L-glutamate(2-) + ATP -> N-acetyl-L-gamma-glutamyl phosphate(3-) + ADP  (cytosol)
   Genes: (SSME_RS01040 or WP_037537543.1) or (SSME_RS01040 or WP_037537543.1)
   MetaNetX MNXR382

14. amidase, EC 3.5.1.4
   H2O + 2-Phenylacetamide -> Ammonium + phenylacetate  (cytosol)
   Genes: SSME_RS04170
   MetaNetX MNXR81678

15. amidase, EC 3.5.1.4
   Acetamide + H2O -> Acetate + Ammonium  (cytosol)
   Genes: SSME_RS04170
   MetaNetX MNXR81680

16. amidase, EC 3.5.1.4
   Acrylamide + H2O -> acrylate + Ammonium  (cytosol)
   Genes: SSME_RS04170
   MetaNetX MNXR81681

17. arginine decarboxylase, EC 4.1.1.19
   L-arginine + H+ -> agmatinium(2+) + CO2  (cytosol)
   Genes: SSME_RS11995
   MetaNetX MNXR778

18. agmatinase, EC 3.5.3.11
   agmatinium(2+) + H2O -> Putrescine + Urea  (cytosol)
   Genes: WP_002484116.1
   MetaNetX MNXR558

19. Spermidine:putrescine 4-aminobutyltransferase
   Putrescine + Spermidine <-> trimethylenediaminium + Homospermidine  (cytosol)
   Genes: (SSME_RS12665 or WP_002482209.1 or WP_002484347.1) or WP_002482207.1

20. Putrescine:putrescine 4-aminobutyltransferase (ammonia-forming)
   2 Putrescine <-> Homospermidine + Ammonium  (cytosol)
   Genes: WP_002482209.1 or WP_002484347.1 or SSME_RS12665

21. urease, EC 3.5.1.5
   H2O + 2 H+ + Urea -> CO2 + 2 Ammonium  (cytosol)
   Genes: (SSME_RS01275 and SSME_RS01270 and SSME_RS01280) or ((WP_002482217.1 or SSME_RS01265) and (WP_037537563.1 or SSME_RS01260) and SSME_RS01250 and (SSME_RS01255 or WP_002482215.1))
   MetaNetX MNXR84402

22. ATP:agmatine N4-phosphotransferase
   agmatinium(2+) + ATP <-> ADP + 2 H+ + N4-Phosphoagmatine  (cytosol)
   Genes: SSME_RS11720

23. Creatinine iminohydrolase
   creatinine + H2O + H+ <-> N-Methylhydantoin + Ammonium  (cytosol)
   Genes: SSME_RS05490

24. L-Erythro-4-Hydroxyglutamate:2-Oxoglutarate Aminotransferase, EC 2.6.1.1
   2-Oxoglutarate + erythro-4-hydroxy-L-glutamate(1-) -> 4-hydroxy-2-oxoglutarate(2-) + L-glutamate  (cytosol)
   Genes: SSME_RS04220
   MetaNetX MNXR33771

25. gamma-glutamyl-gamma aminobutyric acid dehydrogenase, EC 1.2.1.-
   gamma-glutamyl-gamma-butyraldehyde + H2O + NADP+ <-> gamma-glutamyl-gamma aminobutyric acid + 2 H+ + NADPH  (cytosol)
   Genes: SSME_RS07375 or WP_002483325.1
   MetaNetX MNXR2598

26. Gamma-glutamyl-gamma aminobutyric acid dehydrogenase, NAD, EC 1.2.1.-
   gamma-glutamyl-gamma-butyraldehyde + H2O + NAD+ <-> gamma-glutamyl-gamma aminobutyric acid + 2 H+ + NADH  (cytosol)
   Genes: SSME_RS07375 or WP_002483325.1
   MetaNetX MNXR85589

27. methylthioadenosine nucleosidase, EC 3.2.2.16
   5-Methylthioadenosine + H2O -> 5-Methylthio-D-ribose + Adenine  (cytosol)
   Genes: (SSME_RS06400 or SSME_RS06270) and (SSME_RS06400 or SSME_RS06270)
   MetaNetX MNXR3638

28. Nitric Oxide Synthase (Intermediate Forming), EC 1.14.13.39
   L-arginine + H+ + NADPH + O2 -> H2O + NADP+ + N-(omega)-Hydroxyarginine  (cytosol)
   Genes: SSME_RS04325
   MetaNetX MNXR102006

29. N-(omega)-Hydroxyarginine,NADPH:oxygen oxidoreductase (nitric-oxide-forming), EC 1.14.13.165
   NADPH + 2 N-(omega)-Hydroxyarginine + 2 O2 -> 2 L-citrulline + 2 H2O + H+ + NADP+ + 2 Nitric oxide  (cytosol)
   Genes: SSME_RS04325
   MetaNetX MNXR79457

30. Proline dehydrogenase (trans-4-Hydroxy-L-proline), EC 1.5.99.8
   trans-4-hydroxy-L-proline + FAD <-> L-1-Pyrroline-3-hydroxy-5-carboxylate + FADH2 + H+  (cytosol)
   Genes: SSME_RS05500 or SSME_RS02990
   MetaNetX MNXR85051

31. Spermidine acetyltransferase, EC 2.3.1.57
   Acetyl-CoA + Spermidine -> N(1)-acetylspermidinium(2+) + CoA + H+  (cytosol)
   Genes: SSME_RS05715
   MetaNetX MNXR104491

32. Spermidine acetyltransferase (N8), EC 2.3.1.57, 2.6.1.29
   Acetyl-CoA + Spermidine -> CoA + H+ + N(8)-acetylspermidinium(2+)  (cytosol)
   Genes: SSME_RS05715
   MetaNetX MNXR104492

Genes: SSME_RS05480, SSME_RS01040, WP_037537543.1, SSME_RS07665, WP_002483383.1, WP_002484116.1, WP_002483130.1_A, WP_002483129.1_A, WP_002483946.1, WP_002483129.1_B, WP_002483130.1_B, WP_002483945.1, SSME_RS06370, SSME_RS06240, SSME_RS10545, SSME_RS06375, SSME_RS06245, SSME_RS10540, SSME_RS04170, WP_002482913.1_B, SSME_RS05010, WP_002482913.1_A, SSME_RS05435, SSME_RS11995, SSME_RS11720, SSME_RS05490, SSME_RS04220, SSME_RS07375, WP_002483325.1, SSME_RS06400, SSME_RS06270, SSME_RS04325, WP_002484137.1, SSME_RS11510, SSME_RS01025, SSME_RS01035, WP_002483225.1, SSME_RS06865, SSME_RS05500, SSME_RS02990, SSME_RS12665, WP_002482209.1, WP_002484347.1, WP_002482207.1, SSME_RS05715, SSME_RS01275, SSME_RS01270, SSME_RS01280, WP_002482217.1, SSME_RS01265, WP_037537563.1, SSME_RS01260, SSME_RS01250, SSME_RS01255, WP_002482215.1

Subsystem: Arginine and proline metabolism